Organism: Shewanella livingstonensis. Proteins placed by automatic annotation (unreviewed entries).

Sub-pathway: 1,4-dihydroxy-2-naphthoate from chorismate
Step 1 of 7: isochorismate synthase (EC 5.4.4.2). Genes: menF (EGC82_00295, A0A3G8LR46)
  chorismate = isochorismate [RHEA:18985]
Step 2 of 7: 2-succinyl-5-enolpyruvyl-6-hydroxy-3-cyclohexene-1-carboxylic-acid synthase (EC 2.2.1.9). Genes: menD (EGC82_21070, A0A3G8LZZ7)
  isochorismate + 2-oxoglutarate + H(+) = 5-enolpyruvoyl-6-hydroxy-2-succinyl-cyclohex-3-ene-1-carboxylate + CO2 [RHEA:25593]
Step 3 of 7: 2-succinyl-6-hydroxy-2,4-cyclohexadiene-1-carboxylate synthase (EC 4.2.99.20). Genes: menH (EGC82_21075, A0A3G8M279)
  5-enolpyruvoyl-6-hydroxy-2-succinyl-cyclohex-3-ene-1-carboxylate = (1R,6R)-6-hydroxy-2-succinyl-cyclohexa-2,4-diene-1-carboxylate + pyruvate [RHEA:25597]
Step 6 of 7: 1,4-dihydroxy-2-naphthoyl-CoA synthase (EC 4.1.3.36). Genes: menB (EGC82_00870, A0A3G8LQC9)
  2-succinylbenzoyl-CoA + H(+) = 1,4-dihydroxy-2-naphthoyl-CoA + H2O [RHEA:26562]

Pathway: 1,4-dihydroxy-2-naphthoate biosynthesis (quinol/quinone metabolism) in Shewanella livingstonensis.
